Pathway: Exopolysaccharide biosynthesis - Pseudomonas sp. StFLB209
KEGG pathway pses00543
Organism: Pseudomonas sp. StFLB209 (Prokaryotes > Bacteria > other Gammaproteobacteria > Pseudomonas)
Projected from a reference pathway through KEGG orthologs, so not all of it need apply to this organism.
Class: Metabolism > Glycan biosynthesis and metabolism

Extracellular polysaccharides or exopolysaccharides (EPS) are diverse macromolecules synthesized by microorganisms and secreted into the surrounding environment. Major parts of biofilms for bacterial communities are formed by exopolysaccharides, such as colonic acid, alginate, Psl polysaccharide, poly-N-acetyl-glucosamine and vibrio polysaccharide. Other examples of EPSs include amylovoran and stewartan in plant-pathogenic bacteria, as well as industrially used xanthan.

## Genes
- PSCI_5460: capsular polysaccharide biosynthesis protein [K03606; EC 2.7.8.31]
- PSCI_0722: alginate biosynthesis protein Alg8 [K19290; EC 2.4.1.33]
- PSCI_0723: alginate biosynthesis protein Alg44 [K19291; EC 2.4.1.33]
- PSCI_0729: alginate biosynthesis protein AlgI [K19294]
- PSCI_5317: cellulose acetylase subunit WssH [K19294]
- PSCI_5315: alginate biosynthesis protein AlgI-like [K19294]
- PSCI_0730: alginate biosynthesis protein AlgJ [K19295]
- wssI (PSCI_5316): cell morphology protein [K19295]
- algF (PSCI_0731): alginate biosynthesis protein AlgF [K19296]
- wssG (PSCI_5318): cell morphology protein [K19296]
- PSCI_0727: alginate biosynthesis protein AlgX [K19293]
- PSCI_5493: capsular polysaccharide biosynthesis protein [K20997]
- PSCI_5497: glycosyl transferase, group 1 family protein [K20999]
- PSCI_5499: glycosyl transferase, group 1 [K21001]
- PSCI_5500: glycosyl transferase, group 1 family protein [K21002]
- PSCI_2090: serine O-acetyltransferase [K00640; EC 2.3.1.30]
- PSCI_0569: serine O-acetyltransferase [K00640; EC 2.3.1.30]
